Selenocysteinyl-tRNA(Sec) biosynthesis in Streptomyces cinnamoneus

Class: Aminoacyl-tRNA biosynthesis. Proteins placed by automatic annotation (unreviewed entries).

Sub-pathway: L-seryl-tRNA(Sec) from L-serine and tRNA(Sec)
Step 1 of 1: serine--tRNA ligase (EC 6.1.1.11). Genes: serS (BLA24_17550, A0A2G1XHA0)
  tRNA(Ser) + L-serine + ATP = L-seryl-tRNA(Ser) + AMP + diphosphate + H(+) [RHEA:12292]
  tRNA(Sec) + L-serine + ATP = L-seryl-tRNA(Sec) + AMP + diphosphate + H(+) [RHEA:42580]
